Hydrogen sulfide biosynthesis in Paludifilum halophilum

Class: Sulfur metabolism. Proteins placed by automatic annotation (unreviewed entries).

Sub-pathway: sulfite from sulfate
Step 1 of 3: sulfate adenylyltransferase (EC 2.7.7.4). Genes: sat (CHM34_06160, A0A235B8Q4), sat (CHM34_05020, A0A235BAV7)
  sulfate + ATP + H(+) = adenosine 5'-phosphosulfate + diphosphate [RHEA:18133]
Step 2 of 3: adenylyl-sulfate kinase (EC 2.7.1.25). Genes: cysC (CHM34_06155, A0A235BA06), cysC (CHM34_00700, A0A235BB87)
  adenosine 5'-phosphosulfate + ATP = 3'-phosphoadenylyl sulfate + ADP + H(+) [RHEA:24152]
